Acetyl-CoA biosynthesis in Raineyella antarctica

Class: Metabolic intermediate biosynthesis. Proteins placed by automatic annotation (unreviewed entries).

Sub-pathway: acetyl-CoA from acetate
Step 1 of 2: acetate kinase (EC 2.7.2.1). Genes: ackA (GA0111570_102105, A0A1G6GEB7)
  acetate + ATP = acetyl phosphate + ADP [RHEA:11352]
Step 2 of 2: phosphate acetyltransferase (EC 2.3.1.8). Genes: GA0111570_102104 (A0A1G6GGL3)
  acetyl-CoA + phosphate = acetyl phosphate + CoA [RHEA:19521]
